Biotin metabolism - Lacinutrix neustonica
KEGG pathway lnu00780
Organism: Lacinutrix neustonica (Prokaryotes > Bacteria > Bacteroidota > Lacinutrix)
Genes are placed on KEGG's reference pathway by orthology. The organism may not use every step.
Class: Metabolism > Metabolism of cofactors and vitamins

Biotin (vitamin H or vitamin B7) is the essential cofactor of biotin-dependent carboxylases, such as pyruvate carboxylase and acetyl-CoA carboxylase. Mammals cannot synthesize biotin, while in bacteria, fungi, and plants it is synthesized from pimelate thioester through different pathways. In E. coli and many organisms, pimelate thioester is derived from malonyl-ACP. The pathway starts with the methylation to malonyl-ACP methyl ester, followed by the fatty acid chain elongation cycle to form pimeloyl-ACP methyl ester, which is then demethylated to form pimeloyl-ACP. Pimeloyl-ACP is converted to biotin through the final four steps in the biotin bicyclic ring assembly, which are conserved among biotin-producing organisms. In B. subtilis, biotin is derived from pimeloyl-ACP formed by oxidative cleavage of long-chain acyl-ACPs. Some bacteria synthesize biotin from pimeloyl-CoA derived from pimelate. Biotin is covalently attached to biotin-dependent carboxylase by biotin protein ligase, also known as holocarboxylase synthase in mammals, to form an active holocarboxylase. After degradation of the biotinylated carboxylase into biocytin, it is further degraded by biotinidase to release free biotin, which is recycled in holocarboxylase synthesis. Biotin is catabolized by beta-oxidation of the valeric acid side chain or oxidation of sulfur in the heterocyclic ring.

## Pimeloyl-ACP biosynthesis, BioC-BioH pathway, malonyl-ACP => pimeloyl-ACP (module M00572, partly present)
Step 1: Malonyl-[acyl-carrier protein] => Malonyl-[acp] methyl ester. Reaction R09543. No gene is listed for this step.
Step 2: Malonyl-[acp] methyl ester => 3-Ketoglutaryl-[acp] methyl ester. Malonyl-[acp] methyl ester + Malonyl-[acyl-carrier protein] <=> 3-Ketoglutaryl-[acp] methyl ester + CO2 + Acyl-carrier protein (R10115, EC 2.3.1.179). Catalysed by 3-oxoacyl-[acyl-carrier-protein] synthase II: fabF (N7U66_11810).
Step 3: 3-Ketoglutaryl-[acp] methyl ester => 3-Hydroxyglutaryl-[acp] methyl ester. 3-Ketoglutaryl-[acp] methyl ester + NADPH + H+ <=> 3-Hydroxyglutaryl-[acp] methyl ester + NADP+ (R10116, EC 1.1.1.100). Catalysed by 3-oxoacyl-[acyl-carrier protein] reductase: fabG (N7U66_01240).
Step 4: 3-Hydroxyglutaryl-[acp] methyl ester => Enoylglutaryl-[acp] methyl ester. Reaction R10117. No gene is listed for this step.
Step 5: Enoylglutaryl-[acp] methyl ester => Glutaryl-[acp] methyl ester. Enoylglutaryl-[acp] methyl ester + NADPH + H+ <=> Glutaryl-[acp] methyl ester + NADP+ (R10118, EC 1.3.1.10). Catalysed by enoyl-[acyl-carrier protein] reductase I: N7U66_20030.
Step 6: Glutaryl-[acp] methyl ester => 3-Ketopimeloyl-[acp] methyl ester. Glutaryl-[acp] methyl ester + Malonyl-[acyl-carrier protein] <=> 3-Ketopimeloyl-[acp] methyl ester + CO2 + Acyl-carrier protein (R10119, EC 2.3.1.179). Catalysed by 3-oxoacyl-[acyl-carrier-protein] synthase II: fabF.
Step 7: 3-Ketopimeloyl-[acp] methyl ester => 3-Hydroxypimeloyl-[acp] methyl ester. 3-Ketopimeloyl-[acp] methyl ester + NADPH + H+ <=> 3-Hydroxypimeloyl-[acp] methyl ester + NADP+ (R10120, EC 1.1.1.100). Catalysed by 3-oxoacyl-[acyl-carrier protein] reductase: fabG.
Step 8: 3-Hydroxypimeloyl-[acp] methyl ester => Enoylpimeloyl-[acp] methyl ester. Reaction R10121. No gene is listed for this step.
Step 9: Enoylpimeloyl-[acp] methyl ester => Pimeloyl-[acyl-carrier protein] methyl ester. Enoylpimeloyl-[acp] methyl ester + NADPH + H+ <=> Pimeloyl-[acyl-carrier protein] methyl ester + NADP+ (R10122, EC 1.3.1.10). Catalysed by enoyl-[acyl-carrier protein] reductase I: N7U66_20030.
Step 10: Pimeloyl-[acyl-carrier protein] methyl ester => Pimeloyl-[acyl-carrier protein]. Reaction R09725. No gene is listed for this step.

## Further reactions
* 7,8-Diaminononanoate => Dethiobiotin. ATP + 7,8-Diaminononanoate + CO2 <=> ADP + Orthophosphate + Dethiobiotin (R03182, EC 6.3.3.3). Catalysed by dethiobiotin synthetase: bioD (N7U66_11395).
* Dethiobiotin => Biotin. Dethiobiotin + Sulfur donor + 2 S-Adenosyl-L-methionine + 2 e- + 2 H+ <=> Biotin + 2 L-Methionine + 2 5'-Deoxyadenosine (R01078, EC 2.8.1.6). Catalysed by biotin synthase: bioB (N7U66_11445).
* 8-Amino-7-(carboxyamino)nonanoate => Dethiobiotin. 8-Amino-7-(carboxyamino)nonanoate + ATP <=> Dethiobiotin + ADP + Orthophosphate (R12934, EC 6.3.3.3). Catalysed by dethiobiotin synthetase: bioD.
